L-valine biosynthesis in Desertihabitans brevis

Class: Amino-acid biosynthesis. Proteins placed by automatic annotation (unreviewed entries).

Sub-pathway: L-valine from pyruvate
Step 1 of 4: acetolactate synthase (EC 2.2.1.6). Genes: DT076_03160 (A0A367YZU5), DT076_03155 (A0A367Z001)
  2 pyruvate + H(+) = (2S)-2-acetolactate + CO2 [RHEA:25249]
Step 2 of 4: ketol-acid reductoisomerase (NADP(+)) (EC 1.1.1.86); ketol-acid reductoisomerase [NAD(P)(+)] (EC 1.1.1.383). Genes: ilvC (DT076_03150, A0A367YZS5)
  (2R)-2,3-dihydroxy-3-methylbutanoate + NADP(+) = (2S)-2-acetolactate + NADPH + H(+) [RHEA:22068]
  (2R,3R)-2,3-dihydroxy-3-methylpentanoate + NADP(+) = (S)-2-ethyl-2-hydroxy-3-oxobutanoate + NADPH + H(+) [RHEA:13493]
Step 3 of 4: dihydroxy-acid dehydratase (EC 4.2.1.9). Genes: ilvD (DT076_03180, A0A367Z0W7)
  (2R)-2,3-dihydroxy-3-methylbutanoate = 3-methyl-2-oxobutanoate + H2O [RHEA:24809]
  (2R,3R)-2,3-dihydroxy-3-methylpentanoate = (S)-3-methyl-2-oxopentanoate + H2O [RHEA:27694]
Step 4 of 4: branched-chain-amino-acid transaminase (EC 2.6.1.42). Genes: DT076_03130 (A0A367Z0V7)
  L-valine + 2-oxoglutarate = 3-methyl-2-oxobutanoate + L-glutamate [RHEA:24813]
  L-isoleucine + 2-oxoglutarate = (S)-3-methyl-2-oxopentanoate + L-glutamate [RHEA:24801]
  L-leucine + 2-oxoglutarate = 4-methyl-2-oxopentanoate + L-glutamate [RHEA:18321]
